One subsystem of EMBL GEMs Sphingomonas hankookensis CN3, a genome-scale metabolic model of Sphingomonas hankookensis CN3: 63 reactions and 35 genes.
The model file names no subsystems; reactions are grouped by the subsystem or pathway that their identifiers have in BiGG, VMH, KEGG or MetaCyc, so a group may be only a fragment of its pathway.

1. 2 Phosphoglycolate transport inout via proton symport
   H+ [extracellular space] + 2-Phosphoglycolate [extracellular space] <=> 2-Phosphoglycolate [cytosol] + H+ [cytosol]

2. N-Acetyl-D-glucosamine transport via PEP:Pyr PTS
   Phosphoenolpyruvate [cytosol] + N-Acetyl-D-glucosamine [extracellular space] => N-Acetyl-D-glucosamine 6-phosphate [cytosol] + Pyruvate [cytosol]
   Genes: WP_066690080.1 and WP_066693222.1 and WP_066693588.1

3. Acetoin transport via ABC system
   ATP [cytosol] + H2O [cytosol] + R Acetoin [extracellular space] => ADP [cytosol] + H+ [cytosol] + Phosphate [cytosol] + R Acetoin [cytosol]

4. Adenosine transport in via proton symport
   Adenosine [extracellular space] + H+ [extracellular space] => Adenosine [cytosol] + H+ [cytosol]
   Genes: WP_066688866.1

5. L-arabinose transport via proton symport
   L-Arabinose [extracellular space] + H+ [extracellular space] <=> L-Arabinose [cytosol] + H+ [cytosol]
   Genes: WP_066691231.1 or WP_066691562.1

6. L aspartate reversible transport via proton symport
   L-Aspartate [extracellular space] + H+ [extracellular space] <=> L-Aspartate [cytosol] + H+ [cytosol]
   Genes: WP_066687585.1

7. Beta Alanine transport in via proton symport
   Beta-Alanine [extracellular space] + H+ [extracellular space] => Beta-Alanine [cytosol] + H+ [cytosol]

8. Cadminum transport out via antiport
   Cadmium [cytosol] + H+ [extracellular space] + Potassium [extracellular space] => H+ [cytosol] + Potassium [cytosol] + Cadmium [extracellular space]
   Genes: WP_066686823.1

9. Choline transport via ABC system
   ATP [cytosol] + H2O [cytosol] + Choline [extracellular space] => ADP [cytosol] + Choline [cytosol] + H+ [cytosol] + Phosphate [cytosol]

10. Citrate transport in via Co complex
   Citrate [extracellular space] + Co2+ [extracellular space] + H+ [extracellular space] => Citrate [cytosol] + Co2+ [cytosol] + H+ [cytosol]

11. COAt
   CoA [extracellular space] <=> CoA [cytosol]

12. Cytosine transport in via proton symport
   Cytosine [extracellular space] + H+ [extracellular space] => Cytosine [cytosol] + H+ [cytosol]

13. Cytidine transport in via proton symport
   Cytidine [extracellular space] + H+ [extracellular space] => Cytidine [cytosol] + H+ [cytosol]
   Genes: WP_066688866.1

14. Diacetyl transport out via proton antiport
   H+ [extracellular space] + Diacetyl [cytosol] => H+ [cytosol] + Diacetyl [extracellular space]

15. Dodecanoate transport via proton symport
   Dodecanoate (n-C12:0) [periplasm] + H+ [periplasm] => Dodecanoate (n-C12:0) [cytosol] + H+ [cytosol]
   Genes: WP_084401542.1

16. Dextrin transport in via proton symport
   H+ [extracellular space] + Dextrin [extracellular space] => H+ [cytosol] + Dextrin [cytosol]

17. Iron (II) transport via ABC system
   ATP [cytosol] + H2O [cytosol] + Fe2+ [extracellular space] => ADP [cytosol] + Fe2+ [cytosol] + H+ [cytosol] + Phosphate [cytosol]
   Genes: WP_066689167.1

18. Folate transport via proton simport
   H+ [extracellular space] + Folate [extracellular space] <=> H+ [cytosol] + Folate [cytosol]

19. D-fructose transport via PEP:Pyr PTS
   Phosphoenolpyruvate [cytosol] + D-Fructose [extracellular space] => D-Fructose 1-phosphate [cytosol] + Pyruvate [cytosol]
   Genes: WP_066692627.1

20. D-fructose transport in via proton symport (periplasm)
   D-Fructose [periplasm] + H+ [periplasm] => D-Fructose [cytosol] + H+ [cytosol]
   Genes: WP_066687484.1

21. Fumarate reversible transport via symport
   Fumarate [extracellular space] + H+ [extracellular space] <=> Fumarate [cytosol] + H+ [cytosol]
   Genes: WP_066687585.1

22. D-galactonate transport via proton symport, reversible
   D-Galactonate [extracellular space] + H+ [extracellular space] <=> D-Galactonate [cytosol] + H+ [cytosol]

23. D galactose transport in via proton symport
   D-Galactose [extracellular space] + H+ [extracellular space] => D-Galactose [cytosol] + H+ [cytosol]
   Genes: WP_066688299.1 or WP_066691231.1

24. D-galacturonate transport via proton symport, reversible
   D-Galacturonate [extracellular space] + H+ [extracellular space] <=> D-Galacturonate [cytosol] + H+ [cytosol]
   Genes: WP_066689239.1

25. D-gluconate transport via proton symport, reversible
   D-Gluconate [extracellular space] + H+ [extracellular space] <=> D-Gluconate [cytosol] + H+ [cytosol]
   Genes: WP_066691608.1

26. D-glucuronate transport via proton symport, reversible
   D-Glucuronate [extracellular space] + H+ [extracellular space] <=> D-Glucuronate [cytosol] + H+ [cytosol]
   Genes: WP_066689239.1

27. Glucan transport via ATP transporter
   ATP [cytosol] + H2O [cytosol] + Beta-1,3/1,4-glucan (Barley, n=6, Glc beta1->3,4 Glc) [extracellular space] => ADP [cytosol] + H+ [cytosol] + Phosphate [cytosol] + Beta-1,3/1,4-glucan (Barley, n=6, Glc beta1->3,4 Glc) [cytosol]

28. Glucan transport via ATP transporter
   ATP [cytosol] + H2O [cytosol] + Beta-1,3/1,4-glucan (Barley, n=4, Glc beta1->3,4 Glc) [extracellular space] => ADP [cytosol] + H+ [cytosol] + Phosphate [cytosol] + Beta-1,3/1,4-glucan (Barley, n=4, Glc beta1->3,4 Glc) [cytosol]

29. L glutamate transport via proton symport  reversible
   L-Glutamate [extracellular space] + H+ [extracellular space] <=> L-Glutamate [cytosol] + H+ [cytosol]
   Genes: WP_066687585.1 or WP_066689724.1 or WP_066690282.1

30. Na+/glutamate symport
   L-Glutamate [extracellular space] + Sodium [extracellular space] => L-Glutamate [cytosol] + Sodium [cytosol]
   Genes: WP_066687585.1

31. Glycine betaine transport via proton symport, reversible
   Glycine betaine [extracellular space] + H+ [extracellular space] <=> Glycine betaine [cytosol] + H+ [cytosol]
   Genes: WP_066689531.1

32. Hexadecanoate transport via proton symport
   H+ [periplasm] + Hexadecanoate (n-C16:0) [periplasm] => H+ [cytosol] + Hexadecanoate (n-C16:0) [cytosol]
   Genes: WP_066688275.1

33. Ydroxyphenylacetate transport in via proton symporter
   H+ [extracellular space] + 4-Hydroxyphenylacetate [extracellular space] <=> H+ [cytosol] + 4-Hydroxyphenylacetate [cytosol]

34. Potassium ABC transporter, EC 3.6.3.12
   ATP [cytosol] + H2O [cytosol] + Potassium [extracellular space] => ADP [cytosol] + H+ [cytosol] + Potassium [cytosol] + Phosphate [cytosol]
   Genes: WP_066689866.1 and WP_066689867.1 and WP_066689894.1

35. Potassium transport via uniport (facilitated diffusion)
   Potassium [extracellular space] => Potassium [cytosol]
   Genes: WP_066689525.1

36. Laminoribiose transport via ABC-transporter
   ATP [cytosol] + H2O [cytosol] + Laminaribiose [extracellular space] => ADP [cytosol] + H+ [cytosol] + Phosphate [cytosol] + Laminaribiose [cytosol]

37. L malate reversible transport via proton symport
   H+ [extracellular space] + L-Malate [extracellular space] <=> H+ [cytosol] + L-Malate [cytosol]
   Genes: WP_066687585.1

38. MALTHPabc
   ATP [cytosol] + H2O [cytosol] + Maltoheptaose [extracellular space] => ADP [cytosol] + H+ [cytosol] + Maltoheptaose [cytosol] + Phosphate [cytosol]

39. Mannotetraose transport via ABC transporter
   ATP [cytosol] + H2O [cytosol] + Mannotetraose [extracellular space] => ADP [cytosol] + H+ [cytosol] + Phosphate [cytosol] + Mannotetraose [cytosol]

40. Magnesium transport in/out via permease (no H+)
   Magnesium [extracellular space] => Magnesium [cytosol]
   Genes: WP_066692495.1 or WP_066693790.1

41. Manganese transport in via proton symport
   H+ [extracellular space] + Mn2+ [extracellular space] => H+ [cytosol] + Mn2+ [cytosol]
   Genes: WP_066687714.1

42. Sodium proton antiporter (H:NA is 2)
   Sodium [cytosol] + 2 H+ [extracellular space] => 2 H+ [cytosol] + Sodium [extracellular space]
   Genes: WP_066692232.1

43. Nickel transport via ABC system, EC 3.6.3.24
   ATP [cytosol] + H2O [cytosol] + Nickel [extracellular space] => ADP [cytosol] + H+ [cytosol] + Nickel [cytosol] + Phosphate [cytosol]

44. Nitrate transport in via proton symport
   H+ [extracellular space] + Nitrate [extracellular space] => H+ [cytosol] + Nitrate [cytosol]
   Genes: WP_066689871.1

45. Phosphate transport via ABC system, EC 3.6.3.27
   ATP [cytosol] + H2O [cytosol] + Phosphate [extracellular space] => ADP [cytosol] + H+ [cytosol] + 2 Phosphate [cytosol]
   Genes: WP_066690437.1

46. SKMt2
   H+ [extracellular space] + Shikimate [extracellular space] <=> H+ [cytosol] + Shikimate [cytosol]
   Genes: WP_066686682.1

47. Sulfate transport in via proton symport
   H+ [extracellular space] + Sulfate [extracellular space] => H+ [cytosol] + Sulfate [cytosol]
   Genes: WP_066689539.1

48. Spermidine transport in via proton symport
   H+ [periplasm] + Spermidine [periplasm] => H+ [cytosol] + Spermidine [cytosol]

49. Sulfur diffusion
   Sulfur [extracellular space] <=> Sulfur [cytosol]
   Genes: none (spontaneous)

50. Thymidine transport in via proton symport
   H+ [extracellular space] + Thymidine [extracellular space] => H+ [cytosol] + Thymidine [cytosol]
   Genes: WP_066688866.1

51. Tetradecanoate transport via proton symport
   H+ [periplasm] + Tetradecanoate (n-C14:0) [periplasm] => H+ [cytosol] + Tetradecanoate (n-C14:0) [cytosol]
   Genes: WP_084401542.1

52. Xylotriose ABC transport
   ATP [cytosol] + H2O [cytosol] + Xylotriose [extracellular space] => ADP [cytosol] + H+ [cytosol] + Phosphate [cytosol] + Xylotriose [cytosol]

53. Oligo-xylan ABC transport
   ATP [cytosol] + H2O [cytosol] + Xylan (4 backbone units, 1 glcur side chain) [extracellular space] => ADP [cytosol] + H+ [cytosol] + Phosphate [cytosol] + Xylan (4 backbone units, 1 glcur side chain) [cytosol]

54. Xylobiose ABC transport
   ATP [cytosol] + H2O [cytosol] + Xylobiose [extracellular space] => ADP [cytosol] + H+ [cytosol] + Phosphate [cytosol] + Xylobiose [cytosol]

55. D-xylose transport in via proton symport
   H+ [extracellular space] + D-Xylose [extracellular space] => H+ [cytosol] + D-Xylose [cytosol]
   Genes: WP_066691231.1

56. Calcium transport inout via proton antiporter
   Calcium [cytosol] + H+ [extracellular space] <=> H+ [cytosol] + Calcium [extracellular space]
   Genes: WP_084401504.1

57. Citrate transport in via Ca complex
   Calcium [extracellular space] + Citrate [extracellular space] + H+ [extracellular space] => Calcium [cytosol] + Citrate [cytosol] + H+ [cytosol]
   Genes: WP_066691279.1

58. Citrate transport in via Zn complex
   Citrate [extracellular space] + H+ [extracellular space] + Zinc [extracellular space] => Citrate [cytosol] + H+ [cytosol] + Zinc [cytosol]

59. Zinc transport out via antiport
   Zinc [cytosol] + H+ [extracellular space] + Potassium [extracellular space] => H+ [cytosol] + Potassium [cytosol] + Zinc [extracellular space]
   Genes: WP_066686823.1

60. Copper transport via ABC system, EC 3.6.3.4
   ATP [cytosol] + H2O [cytosol] + Cu2+ [extracellular space] => ADP [cytosol] + Cu2+ [cytosol] + H+ [cytosol] + Phosphate [cytosol]

61. Copper export via ATPase, EC 3.6.3.4
   ATP [cytosol] + Cu2+ [cytosol] + H2O [cytosol] => ADP [cytosol] + H+ [cytosol] + Phosphate [cytosol] + Cu2+ [extracellular space]
   Genes: WP_066686830.1

62. Formate transport in via proton symport
   Formate [extracellular space] + H+ [extracellular space] => Formate [cytosol] + H+ [cytosol]
   Genes: WP_066693649.1

63. Formate transport via diffusion
   Formate [cytosol] => Formate [extracellular space]
   Genes: WP_066693649.1

Genes: WP_066690080.1, WP_066693222.1, WP_066693588.1, WP_066688866.1, WP_066691231.1, WP_066691562.1, WP_066687585.1, WP_084401504.1, WP_066686823.1, WP_066691279.1, WP_066686830.1, WP_084401542.1, WP_066689167.1, WP_066693649.1, WP_066692627.1, WP_066687484.1, WP_066688299.1, WP_066689239.1, WP_066691608.1, WP_066689724.1, WP_066690282.1, WP_066689531.1, WP_066688275.1, WP_066689866.1, WP_066689867.1, WP_066689894.1, WP_066689525.1, WP_066692495.1, WP_066693790.1, WP_066687714.1, WP_066692232.1, WP_066689871.1, WP_066690437.1, WP_066686682.1, WP_066689539.1

Subsystem: Transport